Sulfur metabolism - Poecilia reticulata (guppy)
KEGG pathway pret00920
Organism: Poecilia reticulata (guppy) (Eukaryotes > Animals > Fishes > other Teleostei)
Derived from the reference map by orthology, which does not show that the pathway is active here.
Class: Metabolism > Energy metabolism

[Reactions]
Sulfate <=> Adenylyl sulfate. ATP + Sulfate <=> Diphosphate + Adenylyl sulfate (R00529, EC 2.7.7.4). Catalysed by 3'-phosphoadenosine 5'-phosphosulfate synthase: papss1 (103472700), 103476794.
Adenylyl sulfate => 3'-Phosphoadenylyl sulfate. ATP + Adenylyl sulfate <=> ADP + 3'-Phosphoadenylyl sulfate (R00509, EC 2.7.1.25). Catalysed by 3'-phosphoadenosine 5'-phosphosulfate synthase: papss1, 103476794.
3'-Phosphoadenylyl sulfate => Adenylyl sulfate. 3'-Phosphoadenylyl sulfate + H2O <=> Adenylyl sulfate + Orthophosphate (R00508, EC 3.1.3.7). Catalysed by 3'(2'), 5'-bisphosphate nucleotidase: bpnt1 (103457365); Golgi-resident PAP phosphatase: bpnt2 (103479296).
Sulfite => Sulfate. Sulfite + Oxygen + H2O <=> Sulfate + Hydrogen peroxide (R00533, EC 1.8.3.1). Catalysed by sulfite oxidase: suox (103465323).
Hydrogen sulfide => S-Sulfanylglutathione. Hydrogen sulfide + Glutathione + Quinone <=> S-Sulfanylglutathione + Hydroquinone (R11929, EC 1.8.5.8). Catalysed by eukaryotic sulfide quinone oxidoreductase: sqor (103466434).
S-Sulfanylglutathione => Sulfite. S-Sulfanylglutathione + Oxygen + H2O <=> Glutathione + Sulfite (R08678, EC 1.13.11.18). Catalysed by sulfur dioxygenase: 103477883, ethe1 (103477884).
Methanethiol => Hydrogen sulfide. Methanethiol + Oxygen + H2O <=> Hydrogen sulfide + Formaldehyde + Hydrogen peroxide (R01851, EC 1.8.3.4). Catalysed by methanethiol oxidase: selenbp1 (103477500).
Thiosulfate => Sulfite. Thiosulfate + Cyanide ion <=> Sulfite + Thiocyanate (R01931, EC 2.8.1.1). Catalysed by thiosulfate/3-mercaptopyruvate sulfurtransferase: 103468488, 103468489, 103468490, 103477896.
